Glycosylphosphatidylinositol-anchor biosynthesis in Eimeria maxima

Class: Glycolipid biosynthesis. Proteins placed by automatic annotation (unreviewed entries).

Other members. Genes: EMWEY_00024360 (U6M2Z0), EMWEY_00056400 (U6M5E6), EMWEY_00030710 (U6M8U7), EMWEY_00004200 (U6MAF7), EMWEY_00036250 (U6MGZ8)
